MapMan bin: Protein modification > phosphorylation > TKL protein kinase superfamily > LRR-X protein kinase families > protein kinase (LRR-Xb)
Species: Punica granatum
Database: MapMan bin assignment (PLAZA 5.0)
Identifier: 18.4.1.10.2
Parent bin: Protein modification > phosphorylation > TKL protein kinase superfamily > LRR-X protein kinase families

Genes assigned to this bin (13):
- PGR004G2819
- PGR031G3536
- PGR042G0627
- PGR044G0343
- PGR044G0811
- PGR044G2326
- PGR058G0004
- PGR083G0673
- PGR083G1088
- PGR083G2473
- PGR089G0006
- PGR119G1861
- PGR142G3188
